# Protein biosynthesis > translation termination > ribosome recycling factor (RLI/ABCE)

Organism: Oryza sativa ssp. indica
Source: MapMan bin assignment (PLAZA 5.0)

Genes assigned to this bin (2):
- OsR498G0203421800.01
- OsR498G1120321500.01

Identifier: 17.6.1
Parent bin: Protein biosynthesis > translation termination
